TRNA-queuosine biosynthesis in Campylobacter hominis ATCC BAA-381

Class: tRNA modification. Proteins placed by automatic annotation (unreviewed entries).

Member: preQ1 synthase (EC 1.7.1.13). Genes: queF (CHAB381_0006, A7HZD7)
  7-aminomethyl-7-carbaguanine + 2 NADP(+) = 7-cyano-7-carbaguanine + 2 NADPH + 3 H(+) [RHEA:13409]
Member: S-adenosylmethionine:tRNA ribosyltransferase-isomerase (EC 2.4.99.17). Genes: queA (CHAB381_1091, A7I2A8)
  7-aminomethyl-7-carbaguanosine(34) in tRNA + S-adenosyl-L-methionine = epoxyqueuosine(34) in tRNA + adenine + L-methionine + 2 H(+) [RHEA:32155]
Member: epoxyqueuosine reductase (EC 1.17.99.6). Genes: queH (CHAB381_1356, A7I314)
  epoxyqueuosine(34) in tRNA + AH2 = queuosine(34) in tRNA + A + H2O [RHEA:32159]
